Methylglyoxal degradation in Neptunomonas qingdaonensis

Class: Secondary metabolite metabolism. Proteins placed by automatic annotation (unreviewed entries).

Sub-pathway: (R)-lactate from methylglyoxal
Step 1 of 2: lactoylglutathione lyase (EC 4.4.1.5). Genes: SAMN05216175_11273 (A0A1I2UDD4)
  (R)-S-lactoylglutathione = methylglyoxal + glutathione [RHEA:19069]
Step 2 of 2: hydroxyacylglutathione hydrolase (EC 3.1.2.6). Genes: gloB (SAMN05216175_106222, A0A1I2RX88)
  an S-(2-hydroxyacyl)glutathione + H2O = a 2-hydroxy carboxylate + glutathione + H(+) [RHEA:21864]
